Organism: Arachis ipaensis
Source: PlantRegMap
Method: promoter motif matches that lie in conserved elements or pass the FunTFBS conservation filter

Targets with a functional binding site (FunTFBS) (124):
Araip.U4ZBC, Araip.83EMH, Araip.E6Q2M, Araip.Z0JBJ, Araip.2HD3N, Araip.ZX87X, Araip.0CJ5Z, Araip.S8FK3, Araip.310T2, Araip.X1F4V, Araip.WH0LB, Araip.0214S, Araip.43FZ8, Araip.ZJV7Y, Araip.KM653, Araip.CCW4K, Araip.LUP74, Araip.26ZR2, Araip.LDX34, Araip.YQ2F8, Araip.1K5KM, Araip.BIZ4B, Araip.57NE6, Araip.69LLN, Araip.DR45V,
Araip.1U5CY, Araip.18QQE, Araip.7Y47H, Araip.7H128, Araip.YAU7R, Araip.1F19V, Araip.N987A, Araip.Q2JJX, Araip.K1YWU, Araip.K3B2C, Araip.V1MAW, Araip.DF1HE, Araip.0DZ5U, Araip.GS6Q5, Araip.L0YAL, Araip.AA42A, Araip.G0RMK, Araip.Q0KPF, Araip.57TGT, Araip.ZP5MJ, Araip.A2Q4V, Araip.57R3H, Araip.SP2PF, Araip.H1BC4, Araip.0LC57,
Araip.I3ALJ, Araip.LWU02, Araip.EP45V, Araip.8LI4K, Araip.6L19K, Araip.J3WHP, Araip.53JJX, Araip.ZS3D5, Araip.GV4LZ, Araip.ST2M3, Araip.S0RPF, Araip.Q7M7G, Araip.U6PZK, Araip.A6M6K, Araip.A3A9L, Araip.I6LH9, Araip.190W9, Araip.817H3, Araip.F7QE5, Araip.NHJ8U, Araip.6F7K8, Araip.IFR9U, Araip.645I6, Araip.4WK0N, Araip.SPI6Z,
Araip.VC3BC, Araip.DAU70, Araip.8F5W9, Araip.6KE2F, Araip.ULB4P, Araip.23XFA, Araip.GY43F, Araip.B4A3V, Araip.7B62E, Araip.MC99C, Araip.Q659J, Araip.S9YKB, Araip.LL92K, Araip.Y8L0P, Araip.CN2DB, Araip.WI5DX, Araip.H8E01, Araip.BP9MY, Araip.Z604R, Araip.UD2RB, Araip.S70M7, Araip.EA0AH, Araip.4PY6A, Araip.2L8Z0, Araip.GHU24,
Araip.CF4RY, Araip.KYS53, Araip.F5HRN, Araip.1UH8A, Araip.Z6MAB, Araip.3D3RR, Araip.TWG69, Araip.W6VVQ, Araip.G4GUE, Araip.EX7BP, Araip.QH04E, Araip.G0CKI, Araip.AE0X8, Araip.84L6B, Araip.6M1QI, Araip.504QE, Araip.0K8WA, Araip.YWL1T, Araip.SHF9D, Araip.4YS5X, Araip.6WG88, Araip.4070P, Araip.V0C5X, Araip.NB2RR

Targets with a motif in a conserved element (298):
Araip.00FG1, Araip.00P1B, Araip.0AG3E, Araip.0CX4I, Araip.0I2ZI, Araip.0JX3G, Araip.0MK02, Araip.0V7N2, Araip.12BUQ, Araip.15F3V, Araip.15I1Q, Araip.15UL3, Araip.183TE, Araip.19CA1, Araip.1D5HT, Araip.1E7ZD, Araip.1G9E6, Araip.1P3SC, Araip.1R9HQ, Araip.23746, Araip.2404G, Araip.257YB, Araip.286RN, Araip.2A6VZ, Araip.2PD44,
Araip.2RW57, Araip.2U0RL, Araip.2Z47W, Araip.371SR, Araip.37A6I, Araip.3JG6V, Araip.3MN07, Araip.3MW2J, Araip.3QQ7J, Araip.3R5IU, Araip.3S7IY, Araip.3UD39, Araip.3YS8U, Araip.441P7, Araip.44P3A, Araip.4F18W, Araip.4M6JX, Araip.4SP6L, Araip.4SZ8T, Araip.4TX6Y, Araip.4UA5D, Araip.4Z1TH, Araip.54HF7, Araip.57K1T, Araip.57L7Q,
Araip.5804B, Araip.58R1I, Araip.5EZ9V, Araip.5KD05, Araip.5T2HK, Araip.5T3IN, Araip.68P4Q, Araip.693AI, Araip.6A4TW, Araip.6GD3B, Araip.6K2ZY, Araip.6L5X2, Araip.6W578, Araip.70JIC, Araip.70UIN, Araip.74S1F, Araip.75J5S, Araip.7944J, Araip.79KSY, Araip.7EW7C, Araip.7TS14, Araip.7W4LM, Araip.82U6K, Araip.89D8R, Araip.8AW0A,
Araip.8J99R, Araip.8NY8J, Araip.8R33D, Araip.8Z0D8, Araip.92KUS, Araip.94H0T, Araip.960RF, Araip.991XA, Araip.99BCA, Araip.99N3X, Araip.9HJ5A, Araip.9NJ9P, Araip.9WP3C, Araip.9X99T, Araip.A0QTQ, Araip.A1YHK, Araip.A5DZ6, Araip.A7VDE, Araip.A8S33, Araip.AC9PH, Araip.ATZ24, Araip.AZN8Q, Araip.B0LEC, Araip.B1CJ2, Araip.B8YGG,
Araip.B9KF3, Araip.BG7KI, Araip.BH9LK, Araip.BIX5A, Araip.BK4FM, Araip.BUW0U, Araip.C1GGI, Araip.C53RL, Araip.C94VE, Araip.C9I3T, Araip.CAU9S, Araip.CBT0Y, Araip.CS3DH, Araip.CS4YJ, Araip.D0RQH, Araip.D6PZJ, Araip.D6VSK, Araip.D9BED, Araip.DDH8C, Araip.DXN47, Araip.E246G, Araip.E2PG2, Araip.E5CV0, Araip.E5PIG, Araip.E9YXS,
Araip.ECK9H, Araip.EDM7N, Araip.EM2AJ, Araip.EU966, Araip.EW35C, Araip.F3G5P, Araip.F3J4Q, Araip.F9UF6, Araip.FE9D6, Araip.FGX0V, Araip.FH7E9, Araip.FK103, Araip.FU4GL, Araip.FU5J9, Araip.FW8JW, Araip.FYJ9U, Araip.FZ6IJ, Araip.G1LAC, Araip.G8SWN, Araip.GA7CT, Araip.GGW4P, Araip.GK3PH, Araip.GN34D, Araip.GW53W, Araip.GWR7V,
Araip.GX0I2, Araip.H0NIT, Araip.HGD3E, Araip.HST0M, Araip.HTL3Q, Araip.I0PWR, Araip.I1MTG, Araip.I2R6G, Araip.I55WQ, Araip.I7LKY, Araip.IA1HS, Araip.II799, Araip.IJ811, Araip.IM0DR, Araip.IZ7X4, Araip.J4EUR, Araip.JB20R, Araip.JFK7U, Araip.JG1MS, Araip.JJS9H, Araip.JNJ91, Araip.JQ4V7, Araip.JQQ6R, Araip.K5Y7B, Araip.K6XKE,
Araip.K8T26, Araip.KAI5Z, Araip.KHU2M, Araip.KVQ8U, Araip.L12RT, Araip.L28UC, Araip.L7IDG, Araip.L8LRC, Araip.L8VPX, Araip.LE75L, Araip.LKL44, Araip.LV17J, Araip.M09MV, Araip.M2HVA, Araip.M4NX7, Araip.M6JV5, Araip.M6LX4, Araip.M95W9, Araip.MI2SQ, Araip.MJJ8M, Araip.MJR24, Araip.MML9E, Araip.MSY72, Araip.MW77J, Araip.N2800,
Araip.N419E, Araip.N548I, Araip.N6BRL, Araip.ND5LY, Araip.NF709, Araip.NNQ61, Araip.NTR9K, Araip.NU1G9, Araip.P3PE9, Araip.P6WM6, Araip.P94JH, Araip.PC466, Araip.PD70Q, Araip.PD8AI, Araip.PEC40, Araip.PL33P, Araip.PRU4K, Araip.PYU4A, Araip.Q10CZ, Araip.QE1HM, Araip.QGQ22, Araip.QW0IT, Araip.QYZ6U, Araip.R4L22, Araip.R6UDU,
Araip.RA93N, Araip.RBM3P, Araip.RR7DM, Araip.RW9UY, Araip.RZ756, Araip.RZ98L, Araip.S3PA3, Araip.S5HT1, Araip.SM231, Araip.SQ0UU, Araip.SQ8BM, Araip.SQN3B, Araip.SS4HT, Araip.T0P1U, Araip.T2CTI, Araip.T3XQM, Araip.T7PRK, Araip.T8XU8, Araip.TJ6SI, Araip.TXC1J, Araip.U0CS0, Araip.U4GR2, Araip.U5BY6, Araip.U6C0X, Araip.U8L11,
Araip.UBH20, Araip.UDP1H, Araip.UG42L, Araip.UI7LD, Araip.UT46I, Araip.UW3VD, Araip.UYT6N, Araip.V0SMJ, Araip.V3JAD, Araip.V3ZIE, Araip.V45NT, Araip.V5W4F, Araip.V7D04, Araip.V7LGD, Araip.V7S5F, Araip.V94JS, Araip.V9EBZ, Araip.V9ZNY, Araip.VA5LK, Araip.VE967, Araip.VI4I7, Araip.VYF9M, Araip.W5GXX, Araip.W8C3S, Araip.WF9GZ,
Araip.WIJ8E, Araip.WJ3NI, Araip.WK6DT, Araip.WWK4F, Araip.WY630, Araip.X476J, Araip.X5FJ7, Araip.X6JFG, Araip.X8CZT, Araip.XT8UZ, Araip.Y5P3Q, Araip.YX6N8, Araip.Z0XTB, Araip.Z14QS, Araip.Z1N03, Araip.Z30L7, Araip.Z3JAA, Araip.Z4EB4, Araip.Z6JD4, Araip.Z6S2H, Araip.Z8E25, Araip.ZBT61, Araip.ZSM85

Regulon: Araip.VL9RM targets
